C12orf57
Organism: Homo sapiens
Evidence: text mining, prediction, high-throughput screens or automatic expansion of pathway diagrams; not curated as such by hand
Identifier: Q99622
Protein name: Protein C10

Text-mined or predicted regulation:
1. Transcription factors without a cited paper, each regulates transcription of C12orf57: BCL11A, BCL3, BCLAF1, GTF2B, GTF2F1, JUND, KAT2A, MEF2A, MEF2C, NFKB1, PAX5, POU2F2, RAD21, RXRA, SMARCA4, SMARCB1, TAF7, TAL1, TBP, TCF12, ZEB1 [ENCODE-proximal]; CTCF, ETS1 [ENCODE-proximal, PAZAR, DoRothEA confidence D]; E2F4, FOS, FOXP1, STAT1, TFAP2C [PAZAR, DoRothEA confidence D]; EP300 [ENCODE-distal, ENCODE-proximal]; POU2F1, SNAPC4 [ReMap, DoRothEA confidence D]